L-proline biosynthesis in Hankyongella ginsenosidimutans

Class: Amino-acid biosynthesis. Proteins placed by automatic annotation (unreviewed entries).

Sub-pathway: L-proline from L-glutamate 5-semialdehyde
Step 1 of 1: pyrroline-5-carboxylate reductase (EC 1.5.1.2). Genes: proC (E6W36_13370, A0A4D7C7S4)
  L-proline + NADP(+) = (S)-1-pyrroline-5-carboxylate + NADPH + 2 H(+) [RHEA:14109]
  L-proline + NAD(+) = (S)-1-pyrroline-5-carboxylate + NADH + 2 H(+) [RHEA:14105]
